Folate metabolism in Enterobacter cloacae GGT036
Subsystem of AGORA2 Enterobacter cloacae GGT036, a genome-scale metabolic model of Enterobacter cloacae GGT036, version 2.01. It holds 21 reactions and 16 genes.

1. 4-amino-4-deoxychorismate synthase, EC 2.6.1.85
   chorismate + L-glutamine => 4-amino-4-deoxychorismate + L-glutamate  (cytosol)
   Genes: Enterobacter_cloacae_GGT036__.RAST.CDS.4203 or Enterobacter_cloacae_GGT036__.RAST.CDS.2505 or Enterobacter_cloacae_GGT036__.RAST.CDS.2732

2. 4-aminobenzoate synthase, EC 4.1.3.38
   4-amino-4-deoxychorismate => 4-Aminobenzoate + H+ + Pyruvate  (cytosol)
   Genes: Enterobacter_cloacae_GGT036__.RAST.CDS.1687

3. dihydropteroate synthase, EC 2.5.1.15
   2-Amino-4-hydroxy-6-hydroxymethyl-7,8-dihydropteridine + 4-Aminobenzoate => Dihydropteroate + H2O  (cytosol)
   Genes: Enterobacter_cloacae_GGT036__.RAST.CDS.4027

4. dihydrofolate synthase, EC 6.3.2.12
   ATP + Dihydropteroate + L-glutamate => ADP + 7,8-Dihydrofolate + H+ + phosphate  (cytosol)
   Genes: Enterobacter_cloacae_GGT036__.RAST.CDS.3238 and Enterobacter_cloacae_GGT036__.RAST.CDS.3238

5. dihydrofolate reductase, EC 1.5.1.3
   7,8-Dihydrofolate + NADP+ <=> Folate + NADPH  (cytosol)
   Genes: Enterobacter_cloacae_GGT036__.RAST.CDS.1938 or (Enterobacter_cloacae_GGT036__.RAST.CDS.2289 or Enterobacter_cloacae_GGT036__.RAST.CDS.693)

6. Dihydrofolate Reductase, EC 1.5.1.3
   7,8-Dihydrofolate + H+ + NADPH <=> NADP+ + 5,6,7,8-Tetrahydrofolate  (cytosol)
   Genes: Enterobacter_cloacae_GGT036__.RAST.CDS.1938 or (Enterobacter_cloacae_GGT036__.RAST.CDS.693 or Enterobacter_cloacae_GGT036__.RAST.CDS.2289)

7. TetrahydrofolateL-glutamate gamma-ligase (ADP-forming), EC 6.3.2.17
   ATP + L-glutamate + 5,6,7,8-Tetrahydrofolate => ADP + H+ + phosphate + Tetrahydrofolyl-[Glu](2)  (cytosol)
   Genes: Enterobacter_cloacae_GGT036__.RAST.CDS.3238 and Enterobacter_cloacae_GGT036__.RAST.CDS.3238

8. dihydropteroate synthase, EC 2.5.1.15
   2-Amino-4-hydroxy-6-hydroxymethyl-7,8-dihydropteridine diphosphate + 4-Aminobenzoate => Dihydropteroate + Diphosphate  (cytosol)
   Genes: Enterobacter_cloacae_GGT036__.RAST.CDS.4027

9. Folylpolyglutamate Synthetase (10Fthf), EC 6.3.2.17
   10-Formyltetrahydrofolate + ATP + 4 L-glutamate => 10-formyltetrahydrofolate-[Glu](5) + ADP + 3 H2O + H+ + phosphate  (cytosol)
   Genes: Enterobacter_cloacae_GGT036__.RAST.CDS.3238 and Enterobacter_cloacae_GGT036__.RAST.CDS.3238

10. alkaline phosphatase (Dihydroneopterin), EC 3.1.3.1
   7,8-dihydroneopterin 3-triphosphate(4-) + 3 H2O => Dihydroneopterin + 2 H+ + 3 phosphate  (cytosol)

11. dihydroneopterin aldolase, EC 4.1.2.25
   Dihydroneopterin => 2-Amino-4-hydroxy-6-hydroxymethyl-7,8-dihydropteridine + glycolaldehyde  (cytosol)
   Genes: Enterobacter_cloacae_GGT036__.RAST.CDS.3865

12. 2-amino-4-hydroxy-6-hydroxymethyldihydropteridine diphosphokinase, EC 2.7.6.3
   2-Amino-4-hydroxy-6-hydroxymethyl-7,8-dihydropteridine + ATP => 2-Amino-4-hydroxy-6-hydroxymethyl-7,8-dihydropteridine diphosphate + AMP + H+  (cytosol)
   Genes: Enterobacter_cloacae_GGT036__.RAST.CDS.789

13. 5-Formethyltetrahydrofolate Cyclo-Ligase, EC 6.3.3.2
   5-formyltetrahydrofolate(2-) + ATP => ADP + 5,10-Methenyltetrahydrofolate + phosphate  (cytosol)
   Genes: Enterobacter_cloacae_GGT036__.RAST.CDS.3725

14. Methenyltetrahydrofolate Cyclohydrolase, EC 3.5.4.9
   H2O + 5,10-Methenyltetrahydrofolate <=> 10-Formyltetrahydrofolate + H+  (cytosol)
   Genes: Enterobacter_cloacae_GGT036__.RAST.CDS.1109 and Enterobacter_cloacae_GGT036__.RAST.CDS.1109

15. formyltetrahydrofolate deformylase, EC 3.5.1.10
   10-Formyltetrahydrofolate + H2O => Formate + H+ + 5,6,7,8-Tetrahydrofolate  (cytosol)
   Genes: Enterobacter_cloacae_GGT036__.RAST.CDS.2627

16. Methylenetetrahydrofolate Dehydrogenase (NADP), EC 1.5.1.5
   5,10-Methylenetetrahydrofolate + NADP+ <=> 5,10-Methenyltetrahydrofolate + NADPH  (cytosol)
   Genes: Enterobacter_cloacae_GGT036__.RAST.CDS.1109 and Enterobacter_cloacae_GGT036__.RAST.CDS.1109

17. methylenetetrahydrofolate reductase NADPH2, EC 1.5.1.20
   5-Methyltetrahydrofolate + NADP+ <=> 2 H+ + 5,10-Methylenetetrahydrofolate + NADPH  (cytosol)
   Genes: Enterobacter_cloacae_GGT036__.RAST.CDS.4435

18. GTP 7, 8-8, 9-Dihydrolase, EC 3.5.4.16
   GTP + H2O => Formamidopyrimidine nucleoside triphosphate  (cytosol)
   Genes: Enterobacter_cloacae_GGT036__.RAST.CDS.3114

19. Formamidopyrimidine Nucleoside Triphosphate 7, 8-8, 9-Dihydrolase, EC 3.5.4.16
   Formamidopyrimidine nucleoside triphosphate + H2O => 2,5-Diaminopyrimidine nucleoside triphosphate + Formate + H+  (cytosol)
   Genes: Enterobacter_cloacae_GGT036__.RAST.CDS.3114

20. GTP 7, 8-8, 9-Dihydrolase, EC 3.5.4.16
   2,5-Diaminopyrimidine nucleoside triphosphate => 2,5-Diamino-6-(5-triphosphoryl-3,4-trihydroxy-2-oxopentyl)- amino-4-oxopyrimidine  (cytosol)
   Genes: Enterobacter_cloacae_GGT036__.RAST.CDS.3114

21. 2-Amino-4-Hydroxy-6- (Erythro-1, 2, 3-Trihydroxypropyl) Dihydropteridine Triphosphate 7, 8-8, 9-Dihydrolase, EC 3.5.4.16
   7,8-dihydroneopterin 3-triphosphate(4-) + H2O => 2,5-Diamino-6-(5-triphosphoryl-3,4-trihydroxy-2-oxopentyl)- amino-4-oxopyrimidine  (cytosol)
   Genes: Enterobacter_cloacae_GGT036__.RAST.CDS.3114